Urate degradation in Saccharopolyspora flava

Class: Purine metabolism. Proteins placed by automatic annotation (unreviewed entries).

Sub-pathway: (S)-allantoin from urate
Step 1 of 3: factor independent urate hydroxylase (EC 1.7.3.3). Genes: SAMN05660874_01076 (A0A1I6PSY8)
  urate + O2 + H2O = 5-hydroxyisourate + H2O2 [RHEA:21368]
